Organism: Populus trichocarpa
Source: MapMan bin assignment (PLAZA 5.0)

Monolignol biosynthesis (36):
- LOC112324975 (shikimate O-hydroxycinnamoyltransferase)
- LOC112325957 (cinnamoyl-CoA reductase 1)
- LOC112327651 (NADPH--cytochrome P450 reductase)
- LOC18094244 (shikimate O-hydroxycinnamoyltransferase)
- LOC18094264 (cinnamoyl-CoA reductase 1)
- LOC18099227 (cytochrome P450 84A1)
- LOC18100491 (NADPH--cytochrome P450 reductase 1)
- LOC18106094 (cytochrome P450 98A2-like)
- LOC18107656 (probable caffeoyl-CoA O-methyltransferase At4g26220)
- LOC7454487 (membrane steroid-binding protein 1)
- LOC7455872 (membrane-associated progesterone-binding protein 4)
- LOC7457542 (caffeoyl-CoA O-methyltransferase 1)
- LOC7457813 (caffeoyl-CoA O-methyltransferase)
- LOC7458431 (probable steroid-binding protein 3)
- LOC7458907 (cytochrome P450 98A2)
- LOC7459098 (caffeoyl-CoA O-methyltransferase)
- LOC7464476 (caffeic acid 3-O-methyltransferase 3)
- LOC7468699 (probable steroid-binding protein 3)
- LOC7475727 (caffeoylshikimate esterase)
- LOC7476736 (membrane steroid-binding protein 2)
- LOC7478310 (shikimate O-hydroxycinnamoyltransferase)
- LOC7480159 (cytochrome P450 84A1)
- LOC7482104 (membrane steroid-binding protein 1)
- LOC7486620 (caffeoylshikimate esterase)
- LOC7488968 (NADPH--cytochrome P450 reductase)
- LOC7490064 (probable cinnamyl alcohol dehydrogenase)
- LOC7492044 (caffeoyl-CoA O-methyltransferase 2)
- LOC7493223 (cinnamoyl-CoA reductase 1)
- LOC7493466 (caffeic acid 3-O-methyltransferase 1)
- LOC7494301 (cytochrome P450 84A1)
- LOC7495679 (cytochrome P450 98A2)
- Potri.001G045500
- Potri.001G045800
- Potri.001G046100
- Potri.001G046400
- Potri.002G106566

Monolignol conjugation and polymerization (23):
- LOC7475075 (laccase-2)
- LOC7457267 (laccase-4)
- LOC7456187 (laccase-17)
- LOC18095593 (laccase-17)
- LOC7482778 (laccase-17)
- LOC7481523 (laccase-2)
- LOC7495509 (peroxidase 72)
- LOC7479718 (peroxidase 9)
- LOC7454935 (laccase-2)
- Potri.006G097000
- LOC18099238 (peroxidase 72)
- LOC7495182 (acyl transferase 4)
- LOC7466052 (laccase-4)
- LOC7478550 (laccase-4)
- LOC7454937 (laccase-17)
- LOC7462337 (laccase-17)
- LOC18102212 (laccase-2)
- Potri.016G112100
- LOC7468582 (laccase-4)
- LOC7460825 (laccase-17)
- LOC7468043 (laccase-4)
- LOC18095594 (laccase-17)
- LOC7494473 (laccase-4)

Monolignol glycosylation and deglycosylation (9):
- LOC18095620 (beta-glucosidase 18)
- LOC18097400 (beta-glucosidase 46)
- LOC18109550 (anthocyanidin 3-O-glucosyltransferase 5)
- LOC7458572 (beta-glucosidase 47)
- LOC7473148 (anthocyanidin 3-O-glucosyltransferase 5)
- LOC7473149 (anthocyanidin 3-O-glucosyltransferase 5)
- Potri.004G019366
- Potri.004G019500
- Potri.004G019700

MapMan bin: Cell wall organisation > lignin
Identifier: 21.6
Parent bin: Cell wall organisation
Child terms with annotated genes: Cell wall organisation > lignin > monolignol biosynthesis (36); Cell wall organisation > lignin > monolignol conjugation and polymerization (23); Cell wall organisation > lignin > monolignol glycosylation and deglycosylation (9)
